Fatty acids biosynthesis in Mycobacterium marinum M

Genome GCF_000018345.1 (Actinomycetota); 13 of 15 orthologous groups present.

- AccA, Acetyl-CoA carboxylase alpha subunit (COG0825; EC 6.4.1.2): MMAR_RS23175 (WP_012396168.1, 493 aa)
- AccC, Biotin carboxylase (COG0439; EC 6.3.4.14): MMAR_RS16905 (WP_181013074.1, 493 aa)
- AccD, Acetyl-CoA carboxylase beta subunit (COG0777; EC 6.4.1.2): MMAR_RS23175 (WP_012396168.1, 493 aa)
- FabD, Malonyl CoA-acyl carrier protein transacylase (COG0331; EC 2.3.1.39): MMAR_RS16635 (WP_012394987.1, 302 aa), MMAR_RS19800 (WP_012395554.1, 3070 aa)
- FabH, 3-oxoacyl-[acyl-carrier-protein] synthase III (COG0332; EC 2.3.1.41;EC 2.3.1.180): MMAR_RS04315 (WP_012392807.1, 335 aa), MMAR_RS16060 (WP_041324724.1, 333 aa), MMAR_RS17315 (WP_012395105.1, 297 aa), MMAR_RS17320 (WP_012395106.1, 366 aa), MMAR_RS18950 (WP_012395402.1, 316 aa)
- FabG, 3-oxoacyl-[acyl-carrier-protein] reductase (COG1028; EC 1.1.1.100): MMAR_RS00435 (WP_012392087.1, 202 aa), MMAR_RS00510 (WP_012392104.1, 2444 aa), MMAR_RS00515 (WP_237708477.1, 2186 aa), MMAR_RS01195 (WP_012392239.1, 270 aa), MMAR_RS01220 (WP_012392244.1, 286 aa), MMAR_RS01325 (WP_012392263.1, 268 aa), MMAR_RS01485 (WP_012392289.1, 262 aa), MMAR_RS01505 (WP_012392292.1, 291 aa), MMAR_RS01525 (WP_012392296.1, 311 aa), MMAR_RS01775 (WP_011742271.1, 286 aa), MMAR_RS01905 (WP_012392366.1, 246 aa), MMAR_RS01980 (WP_012392381.1, 244 aa), MMAR_RS02480 (WP_012392473.1, 454 aa), MMAR_RS02850 (WP_012392542.1, 252 aa), MMAR_RS02895 (WP_012392550.1, 248 aa), MMAR_RS03095 (WP_237708430.1, 249 aa), MMAR_RS04545 (WP_012392845.1, 270 aa), MMAR_RS05010 (WP_012392924.1, 275 aa), MMAR_RS05840 (WP_237708436.1, 2636 aa), MMAR_RS06600 (WP_012393200.1, 282 aa), MMAR_RS06915 (WP_012393259.1, 288 aa), MMAR_RS07745 (WP_012393404.1, 267 aa), MMAR_RS08035 (WP_011741195.1, 252 aa), MMAR_RS08310 (WP_012393505.1, 325 aa), MMAR_RS08785 (WP_012393580.1, 1806 aa), MMAR_RS08790 (WP_181013047.1, 2202 aa), MMAR_RS08795 (WP_012393582.1, 1524 aa), MMAR_RS08800 (WP_012393583.1, 1602 aa), MMAR_RS09675 (WP_012393743.1, 260 aa), MMAR_RS09740 (WP_012393754.1, 277 aa), MMAR_RS11400 (WP_012394041.1, 255 aa), MMAR_RS11610 (WP_012394080.1, 229 aa), MMAR_RS11660 (WP_012394090.1, 2090 aa), MMAR_RS11680 (WP_012394094.1, 2084 aa), MMAR_RS12335 (WP_012394213.1, 2114 aa), MMAR_RS12940 (WP_012394317.1, 278 aa), MMAR_RS13145 (WP_012394355.1, 297 aa), MMAR_RS13610 (WP_012394441.1, 225 aa), MMAR_RS14190 (WP_012394551.1, 255 aa), MMAR_RS14290 (WP_012394570.1, 256 aa), MMAR_RS14885 (WP_012394675.1, 260 aa), MMAR_RS15095 (WP_012394715.1, 4187 aa), MMAR_RS16880 (WP_012395026.1, 263 aa), MMAR_RS17300 (WP_012395102.1, 261 aa), MMAR_RS17515 (WP_012395145.1, 271 aa), MMAR_RS18415 (WP_012395310.1, 1024 aa), MMAR_RS18440 (WP_012395314.1, 286 aa), MMAR_RS19985 (WP_012395590.1, 275 aa), MMAR_RS20155 (WP_012395624.1, 248 aa), MMAR_RS21545 (WP_012395870.1, 253 aa), MMAR_RS21650 (WP_012395890.1, 280 aa), MMAR_RS22955 (WP_012396129.1, 263 aa), MMAR_RS23635 (WP_012396254.1, 233 aa), MMAR_RS23830 (WP_012396292.1, 283 aa), MMAR_RS23840 (WP_012396294.1, 268 aa), MMAR_RS23885 (WP_012396303.1, 267 aa), MMAR_RS23925 (WP_012396311.1, 271 aa), MMAR_RS24720 (WP_012396457.1, 250 aa), MMAR_RS24920 (WP_012396493.1, 263 aa), MMAR_RS24925 (WP_012396494.1, 277 aa), MMAR_RS25030 (WP_012396514.1, 303 aa), MMAR_RS25170 (WP_012396542.1, 260 aa), MMAR_RS25260 (WP_012396560.1, 301 aa), MMAR_RS25265 (WP_012396561.1, 259 aa), MMAR_RS25320 (WP_012396572.1, 262 aa), MMAR_RS26500 (WP_012396789.1, 257 aa), MMAR_RS26535 (WP_012396794.1, 249 aa), MMAR_RS26655 (WP_012396815.1, 254 aa), MMAR_RS28515 (WP_012394783.1, 2831 aa), MMAR_RS30505 (WP_237708353.1, 5471 aa)
- FabI, Enoyl-[acyl-carrier-protein] reductase (COG0623; EC 1.3.1.9): MMAR_RS11405 (WP_011739634.1, 269 aa)
- FabB, 3-oxoacyl-[acyl-carrier-protein] synthase (COG0304; EC 2.3.1.41): MMAR_RS16645 (WP_012394988.1, 416 aa), MMAR_RS16650 (WP_011739484.1, 417 aa), MMAR_RS19800 (WP_012395554.1, 3070 aa)
- PaaJ, Acetyl-CoA acetyltransferase (COG0183; EC 2.3.1.9): MMAR_RS00705 (WP_012392143.1, 403 aa), MMAR_RS02485 (WP_011739368.1, 441 aa), MMAR_RS06520 (WP_012393184.1, 393 aa), MMAR_RS08060 (WP_012393459.1, 397 aa), MMAR_RS09500 (WP_012393712.1, 400 aa), MMAR_RS12115 (WP_012394175.1, 400 aa), MMAR_RS13690 (WP_012394456.1, 494 aa), MMAR_RS20150 (WP_012395623.1, 407 aa), MMAR_RS20375 (WP_012395660.1, 393 aa), MMAR_RS21285 (WP_012395819.1, 389 aa), MMAR_RS21610 (WP_012395881.1, 382 aa), MMAR_RS21985 (WP_015356919.1, 405 aa), MMAR_RS22785 (WP_012396097.1, 506 aa), MMAR_RS23110 (WP_012396156.1, 411 aa), MMAR_RS23445 (WP_041325507.1, 403 aa), MMAR_RS23715 (WP_181013050.1, 566 aa), MMAR_RS23760 (WP_012396278.1, 386 aa), MMAR_RS24000 (WP_012396325.1, 383 aa), MMAR_RS25115 (WP_012396531.1, 353 aa), MMAR_RS25120 (WP_012396532.1, 392 aa), MMAR_RS25215 (WP_012396551.1, 386 aa), MMAR_RS25245 (WP_012396557.1, 391 aa), MMAR_RS25305 (WP_012396569.1, 386 aa)
- FadB, 3-hydroxyacyl-CoA dehydrogenase (COG1250; EC 1.1.1.35): MMAR_RS03915 (WP_012392737.1, 288 aa), MMAR_RS06545 (WP_011740515.1, 294 aa), MMAR_RS23440 (WP_012396216.1, 714 aa)
- CaiD, Enoyl-CoA hydratase/carnithine racemase (COG1024; EC 4.2.1.17;EC 4.2.1.149): MMAR_RS01205 (WP_041324238.1, 266 aa), MMAR_RS02240 (WP_012392428.1, 322 aa), MMAR_RS02295 (WP_012392437.1, 260 aa), MMAR_RS02325 (WP_012392443.1, 271 aa), MMAR_RS03195 (WP_012392605.1, 276 aa), MMAR_RS03840 (WP_011739574.1, 304 aa), MMAR_RS04725 (WP_012392881.1, 231 aa), MMAR_RS04940 (WP_012392914.1, 312 aa), MMAR_RS04950 (WP_012392916.1, 257 aa), MMAR_RS08220 (WP_012393489.1, 257 aa), MMAR_RS09425 (WP_012393698.1, 249 aa), MMAR_RS10105 (WP_012393814.1, 269 aa), MMAR_RS13755 (WP_012394466.1, 252 aa), MMAR_RS14260 (WP_012394564.1, 316 aa), MMAR_RS14850 (WP_012394668.1, 277 aa), MMAR_RS17500 (WP_012395142.1, 258 aa), MMAR_RS20070 (WP_012395607.1, 278 aa), MMAR_RS20090 (WP_012395611.1, 298 aa), MMAR_RS20100 (WP_012395613.1, 272 aa), MMAR_RS20105 (WP_012395614.1, 270 aa), MMAR_RS20110 (WP_041324866.1, 271 aa), MMAR_RS21555 (WP_012395872.1, 267 aa), MMAR_RS21605 (WP_012395880.1, 267 aa), MMAR_RS21995 (WP_012395953.1, 345 aa), MMAR_RS22000 (WP_011738585.1, 257 aa), MMAR_RS22735 (WP_012396086.1, 257 aa), MMAR_RS22895 (WP_181013083.1, 265 aa), MMAR_RS23170 (WP_012396167.1, 243 aa), MMAR_RS23440 (WP_012396216.1, 714 aa), MMAR_RS23515 (WP_012396230.1, 254 aa), MMAR_RS23850 (WP_012396296.1, 330 aa), MMAR_RS24010 (WP_012396327.1, 255 aa), MMAR_RS24850 (WP_012396480.1, 268 aa), MMAR_RS24945 (WP_012396498.1, 311 aa), MMAR_RS25090 (WP_036451156.1, 280 aa), MMAR_RS25275 (WP_012396563.1, 247 aa), MMAR_RS26315 (WP_012396753.1, 248 aa), MMAR_RS26750 (WP_012396834.1, 274 aa)
- CaiA, Acyl-CoA dehydrogenase (COG1960; EC 1.3.99.-): MMAR_RS00690 (WP_012392141.1, 741 aa), MMAR_RS00740 (WP_012392149.1, 403 aa), MMAR_RS00775 (WP_012392155.1, 407 aa), MMAR_RS01630 (WP_012392315.1, 431 aa), MMAR_RS01815 (WP_012392349.1, 3189 aa), MMAR_RS01845 (WP_117433404.1, 406 aa), MMAR_RS02250 (WP_041325086.1, 375 aa), MMAR_RS02410 (WP_012392458.1, 568 aa), MMAR_RS02490 (WP_012392474.1, 611 aa), MMAR_RS02610 (WP_012392497.1, 728 aa), MMAR_RS03435 (WP_012392651.1, 382 aa), MMAR_RS03440 (WP_011740727.1, 395 aa), MMAR_RS04935 (WP_012392913.1, 542 aa), MMAR_RS05330 (WP_012392971.1, 390 aa), MMAR_RS06190 (WP_012393124.1, 3157 aa), MMAR_RS06250 (WP_012393135.1, 389 aa), MMAR_RS07370 (WP_012393334.1, 412 aa), MMAR_RS07460 (WP_012393352.1, 401 aa), MMAR_RS07465 (WP_012393353.1, 465 aa), MMAR_RS07685 (WP_085979878.1, 376 aa), MMAR_RS08040 (WP_012393455.1, 721 aa), MMAR_RS09505 (WP_012393713.1, 412 aa), MMAR_RS09680 (WP_012393744.1, 397 aa), MMAR_RS09685 (WP_012393745.1, 367 aa), MMAR_RS09860 (WP_012393774.1, 386 aa), MMAR_RS11320 (WP_011739954.1, 609 aa), MMAR_RS12575 (WP_012394260.1, 407 aa), MMAR_RS14250 (WP_012394562.1, 362 aa), MMAR_RS14255 (WP_012394563.1, 409 aa), MMAR_RS14970 (WP_012394692.1, 355 aa), MMAR_RS15630 (WP_016889182.1, 373 aa), MMAR_RS17130 (WP_012395073.1, 382 aa), MMAR_RS17250 (WP_012395095.1, 392 aa), MMAR_RS17505 (WP_041325342.1, 383 aa), MMAR_RS17510 (WP_012395144.1, 342 aa), MMAR_RS18085 (WP_012395254.1, 647 aa), MMAR_RS18095 (WP_103759375.1, 3132 aa), MMAR_RS18625 (WP_011741415.1, 388 aa), MMAR_RS18630 (WP_012395347.1, 372 aa), MMAR_RS19205 (WP_012395447.1, 388 aa), MMAR_RS19885 (WP_012395571.1, 351 aa), MMAR_RS19890 (WP_012395572.1, 369 aa), MMAR_RS19895 (WP_012395573.1, 385 aa), MMAR_RS19900 (WP_012395574.1, 311 aa), MMAR_RS19955 (WP_012395584.1, 411 aa), MMAR_RS19960 (WP_117428545.1, 377 aa), MMAR_RS20045 (WP_012395602.1, 393 aa), MMAR_RS20050 (WP_012395603.1, 354 aa), MMAR_RS20140 (WP_012395621.1, 397 aa), MMAR_RS20160 (WP_012395625.1, 387 aa), MMAR_RS20835 (WP_011741688.1, 391 aa), MMAR_RS22715 (WP_012396082.1, 382 aa), MMAR_RS22730 (WP_012396085.1, 388 aa), MMAR_RS23355 (WP_012396201.1, 650 aa), MMAR_RS23650 (WP_012396256.1, 391 aa), MMAR_RS23655 (WP_012396257.1, 332 aa), MMAR_RS23765 (WP_012396279.1, 388 aa), MMAR_RS23800 (WP_012396286.1, 369 aa), MMAR_RS23805 (WP_012396287.1, 272 aa), MMAR_RS23815 (WP_012396289.1, 395 aa), MMAR_RS24015 (WP_012396328.1, 365 aa), MMAR_RS24020 (WP_012396329.1, 301 aa), MMAR_RS25040 (WP_012396516.1, 392 aa), MMAR_RS25045 (WP_012396517.1, 365 aa), MMAR_RS25230 (WP_012396554.1, 387 aa), MMAR_RS25235 (WP_012396555.1, 343 aa), MMAR_RS25325 (WP_012396573.1, 382 aa), MMAR_RS25335 (WP_012396575.1, 377 aa), MMAR_RS25340 (WP_012396576.1, 311 aa), MMAR_RS25345 (WP_012396577.1, 320 aa), MMAR_RS25405 (WP_012396588.1, 394 aa), MMAR_RS25420 (WP_012396591.1, 711 aa), MMAR_RS26660 (WP_012396816.1, 435 aa), MMAR_RS26915 (WP_012396864.1, 598 aa)
- AcpP, Acyl carrier protein (COG0236): MMAR_RS00500 (WP_012392102.1, 3889 aa), MMAR_RS00510 (WP_012392104.1, 2444 aa), MMAR_RS00860 (WP_012392171.1, 93 aa), MMAR_RS01815 (WP_012392349.1, 3189 aa), MMAR_RS05840 (WP_237708436.1, 2636 aa), MMAR_RS08730 (WP_012393570.1, 2104 aa), MMAR_RS08755 (WP_012393574.1, 2099 aa), MMAR_RS08790 (WP_181013047.1, 2202 aa), MMAR_RS08800 (WP_012393583.1, 1602 aa), MMAR_RS09290 (WP_041324556.1, 1007 aa), MMAR_RS11660 (WP_012394090.1, 2090 aa), MMAR_RS11680 (WP_012394094.1, 2084 aa), MMAR_RS12335 (WP_012394213.1, 2114 aa), MMAR_RS15095 (WP_012394715.1, 4187 aa), MMAR_RS15445 (WP_192812733.1, 5648 aa), MMAR_RS15845 (WP_012394847.1, 6887 aa), MMAR_RS16640 (WP_011739486.1, 115 aa), MMAR_RS17410 (WP_012395124.1, 85 aa), MMAR_RS18385 (WP_012395305.1, 1163 aa), MMAR_RS18415 (WP_012395310.1, 1024 aa), MMAR_RS18930 (WP_012395398.1, 1817 aa), MMAR_RS18935 (WP_012395399.1, 1867 aa), MMAR_RS19850 (WP_219811803.1, 1033 aa), MMAR_RS24930 (WP_012396495.1, 80 aa), MMAR_RS26930 (WP_012396867.1, 1785 aa), MMAR_RS28515 (WP_012394783.1, 2831 aa), MMAR_RS30505 (WP_237708353.1, 5471 aa), MMAR_RS30795 (WP_012395401.1, 2035 aa)
Not found in this genome: AccB (COG0511), FabA (COG0764)
